Oxidative phosphorylation in Nitrincola iocasae

Class: Energy metabolism. Proteins placed by automatic annotation (unreviewed entries).

Member: cytochrome-c oxidase (EC 7.1.1.9). Genes: ccoN (F5I99_11210, A0A5J6LFB4), ctaD (F5I99_12535, A0A5J6LGD6)
  4 Fe(II)-[cytochrome c] + O2 + 8 H(+)(in) = 4 Fe(III)-[cytochrome c] + 2 H2O + 4 H(+)(out) [RHEA:11436]
Other members. Genes: ccoP (F5I99_11225, A0A5J6LF73)
